Target: Cnp
Organism: Rattus norvegicus (translated from human by orthology)
Evidence: text mining, prediction, high-throughput screens or automatic expansion of pathway diagrams; not curated as such by hand
Identifier: P13233
Protein name: Myelin protein CNP

Text-mined or predicted regulation:
1. Rps6ka3 acts on Cnp [NetworKIN; PMID 17570479]
2. Transcription factors without a cited paper, each regulates transcription of Cnp: A0A8I5ZMQ8, E2f4, Egr1, Esr1, Ets1, Foxa1, Hnf4a, Tfap2c [PAZAR, DoRothEA confidence D]; A6JMJ5, Cux1, F7EYG9, Mynn, Smad5 [ReMap, DoRothEA confidence D]; Rad21 [ENCODE-proximal]
3. Phosphorylation at Ser22 by Rps6ka3 [KEA; PMID 17570479]